Organism: Aquilegia oxysepala
Source: MapMan bin assignment (PLAZA 5.0)

Genes assigned to this bin (1):
- Aqoxy2G00037

MapMan bin: Protein homeostasis > ubiquitin-proteasome system > 26S proteasome > 20S core particle > alpha-type components > component alpha type-7
Identifier: 19.2.5.1.1.7
Parent bin: Protein homeostasis > ubiquitin-proteasome system > 26S proteasome > 20S core particle > alpha-type components
